Heme O biosynthesis in Actinophytocola oryzae

Class: Porphyrin-containing compound metabolism. Proteins placed by automatic annotation (unreviewed entries).

Sub-pathway: heme O from protoheme
Step 1 of 1: heme o synthase (EC 2.5.1.141). Genes: ctaB (CLV71_13212, A0A4R7UPX8)
  heme b + (2E,6E)-farnesyl diphosphate + H2O = Fe(II)-heme o + diphosphate [RHEA:28070]
